Pathway: Mycolic acid biosynthesis - Clavibacter californiensis
KEGG pathway ccaf00074
Organism: Clavibacter californiensis (Prokaryotes > Bacteria > Actinomycetota > Clavibacter)
The steps and any description are KEGG's general ones. This genome's genes are matched to them by orthology.
Only part of this genome's gene assignments is listed here.
Class: Metabolism > Lipid metabolism

Reactions
Acetyl-CoA => Malonyl-CoA. ATP + Acetyl-CoA + HCO3- <=> ADP + Orthophosphate + Malonyl-CoA (R00742, EC 6.4.1.2). Catalysed by acetyl-CoA/propionyl-CoA/long-chain acyl-CoA carboxylase, biotin carboxylase, biotin carboxyl carrier protein: FGD68_07025.
Malonyl-CoA + Acyl-carrier protein => Malonyl-[acyl-carrier protein]. Malonyl-CoA + Acyl-carrier protein <=> CoA + Malonyl-[acyl-carrier protein] (R01626, EC 2.3.1.39). Catalysed by [acyl-carrier-protein] S-malonyltransferase: FGD68_10515.
Very-long-chain acyl-CoA => Very-long-chain alpha-carboxyacyl-CoA. ATP + Very-long-chain acyl-CoA + HCO3- <=> ADP + Orthophosphate + Very-long-chain alpha-carboxyacyl-CoA (R13256, EC 6.4.1.-). Catalysed by acetyl-CoA/propionyl-CoA/long-chain acyl-CoA carboxylase, biotin carboxylase, biotin carboxyl carrier protein: FGD68_07025; propionyl-CoA/long-chain acyl-CoA carboxylase carboxyl transferase subunit: FGD68_07065.
Apo-[acyl-carrier protein] => Acyl-carrier protein. CoA + Apo-[acyl-carrier protein] <=> Adenosine 3',5'-bisphosphate + Acyl-carrier protein (R01625, EC 2.7.8.7). Catalysed by holo-[acyl-carrier protein] synthase: FGD68_00110.
